# Vesicle trafficking > post-Golgi trafficking > target membrane fusion > membrane fusion complexes > R-type SNARE longin components > YKT6-group component

Organism: Brassica rapa
Source: MapMan bin assignment (PLAZA 5.0)

Genes assigned to this bin (3):
- BraA10t43618Z
- BraA02t05873Z
- BraA02t05862Z

Identifier: 22.3.5.1.5.2
Parent bin: Vesicle trafficking > post-Golgi trafficking > target membrane fusion > membrane fusion complexes > R-type SNARE longin components
